External stimuli response > temperature > cold response > ICE-CBF cold acclimation transcriptional cascade > transcription factor (CBF/DREB1)
Davidia involucrata, MapMan bin assignment (PLAZA 5.0)

Identifier: 26.4.3.4.2
Parent bin: External stimuli response > temperature > cold response > ICE-CBF cold acclimation transcriptional cascade

Genes assigned to this bin (3):
- Dinv37694
- Dinv28493
- Dinv39012
